# Photosynthesis > photophosphorylation > photosystem I > LHC-I complex > component LHCa1

Organism: Chenopodium quinoa
Source: MapMan bin assignment (MapMan store resource 546)

Genes assigned to this bin (2):
- aur62018252-ra
- aur62037752-ra

Identifier: 1.1.4.1.1
Parent bin: Photosynthesis > photophosphorylation > photosystem I > LHC-I complex
